Staphylococcus equorum S9-A31

Carbohydrate-active enzymes of this genome, by CAZy family (locus or protein name [GenBank protein]).
Taxonomy ID: 246432
Lineage: cellular organisms; Bacteria; Bacillati; Bacillota; Bacilli; Caryophanales; Staphylococcaceae; Staphylococcus
Glycoside Hydrolases (GH) in 20 proteins; GlycosylTransferases (GT) in 24 proteins; Carbohydrate Esterases (CE) in 1 proteins; Carbohydrate-Binding Modules (CBM) in 5 proteins

GH1 (1): MNZ23_07140 [UNP85027.1]
GH2 (2): MNZ23_08360 [UNP85250.1]; MNZ23_10330 (UidA) [UNP85621.1]
GH3 (2): MNZ23_10335 [UNP85622.1]; MNZ23_03040 [UNP86581.1]
GH4 (1): MNZ23_07235 [UNP85044.1]
GH13 (2): MNZ23_06680 (TreC) [UNP84939.1]; MNZ23_04080 [UNP86782.1]
GH25 (1): MNZ23_07190 [UNP85035.1]
GH32 (1): MNZ23_06535 [UNP84914.1]
GH73 (3): MNZ23_11240 [UNP85793.1]; MNZ23_01855 [UNP86355.1]; MNZ23_05335 [UNP87026.1]
GH120 (1): MNZ23_07780 [UNP85148.1]
GH170 (1): MNZ23_11200 [UNP85785.1]
GHnc (5): MNZ23_12200 [UNP85975.1]; MNZ23_08770 [UNP85324.1]; MNZ23_10620 [UNP85673.1]; MNZ23_08760 [UNP85323.1]; MNZ23_05500 [UNP87057.1]
GT1 (1): MNZ23_07915 [UNP85172.1]
GT2 (9): MNZ23_08085 [UNP85200.1]; MNZ23_02350 [UNP86450.1]; MNZ23_08550 [UNP85285.1]; MNZ23_10130 [UNP85582.1]; MNZ23_00235 [UNP86050.1]; MNZ23_09355 [UNP85434.1]; MNZ23_00555 [UNP86114.1]; MNZ23_08235 [UNP85227.1]; MNZ23_05430 [UNP87044.1]
GT4 (3): MNZ23_10930 [UNP85733.1]; MNZ23_08315 (GtfA) [UNP85241.1]; MNZ23_03880 (BshA) [UNP86744.1]
GT8 (1): MNZ23_08320 (GtfB) [UNP85242.1]
GT26 (1): MNZ23_00215 [UNP86047.1]
GT28 (2): MNZ23_01705 [UNP86329.1]; MNZ23_03705 [UNP86710.1]
GT51 (3): MNZ23_06155 (SgtB) [UNP87145.1]; MNZ23_03840 [UNP86736.1]; MNZ23_05135 [UNP86987.1]
GT119 (3): MNZ23_12255 (RodA) [UNP85984.1]; MNZ23_02160 [UNP86414.1]; MNZ23_07425 [UNP85081.1]
GTnc (1): MNZ23_07775 [UNP85147.1]
CE9 (1): MNZ23_00540 (NagA) [UNP86111.1]
CBM50 (1): MNZ23_03980 (EbpS) [UNP87205.1]
CBM50+CBM50 (2): MNZ23_00810 [UNP86163.1]; MNZ23_00340 [UNP86071.1]
CBM50+CBM50+CBM50 (2): MNZ23_06735 [UNP84949.1]; MNZ23_07165 [UNP85030.1]